Organism: Sphingomonas paeninsulae. Proteins placed by automatic annotation (unreviewed entries).

Sub-pathway: UDP from UMP (UMPK route)
Step 1 of 1: UMP kinase (EC 2.7.4.22). Genes: pyrH (D3Y57_06050, A0A494TEA5)
  UMP + ATP = UDP + ADP [RHEA:24400]

Sub-pathway: CTP from UDP
Step 2 of 2: CTP synthase (glutamine hydrolyzing) (EC 6.3.4.2). Genes: pyrG (D3Y57_18695, A0A494TKK6)
  UTP + L-glutamine + ATP + H2O = CTP + L-glutamate + ADP + phosphate + 2 H(+) [RHEA:26426]
  L-glutamine + H2O = L-glutamate + NH4(+) [RHEA:15889]
  UTP + NH4(+) + ATP = CTP + ADP + phosphate + 2 H(+) [RHEA:16597]

Pathway: CTP biosynthesis via de novo pathway (pyrimidine metabolism) in Sphingomonas paeninsulae.
